23S rRNA modification in Turneriella parva DSM 21527

Genome GCF_000266885.1 (Spirochaetota); 6 of 12 orthologous groups present.

- RlmE, 23S rRNA U2552 (ribose-2'-O)-methylase RlmE/FtsJ (COG0293; EC 2.1.1.166): TURPA_RS14695 (WP_014804091.1, 306 aa)
  uridine(2552) in 23S rRNA + S-adenosyl-L-methionine = 2'-O-methyluridine(2552) in 23S rRNA + S-adenosyl-L-homocysteine + H(+)
- RlmK, 23S rRNA G2069 N7-methylase RlmK or C1962 C5-methylase RlmI (COG1092; EC 2.1.1.264): TURPA_RS04125 (WP_014802026.1, 393 aa), TURPA_RS08025 (WP_157210443.1, 300 aa)
  guanosine(2069) in 23S rRNA + S-adenosyl-L-methionine = N(2)-methylguanosine(2069) in 23S rRNA + S-adenosyl-L-homocysteine + H(+)
- RlmN, 23S rRNA A2503 and tRNA A37 adenine C2-methylase RlmN (COG0820; EC 2.1.1.192): TURPA_RS09700 (WP_014803124.1, 349 aa)
  (1) adenosine(2503) in 23S rRNA + 2 reduced [2Fe-2S]-[ferredoxin] + 2 S-adenosyl-L-methionine = 2-methyladenosine(2503) in 23S rRNA + 5'-deoxyadenosine + L-methionine + 2 oxidized [2Fe-2S]-[ferredoxin] + S-adenosyl-L-homocysteine. (2) adenosine(37) in tRNA + 2 reduced [2Fe-2S]-[ferredoxin] + 2 S-adenosyl-L-methionine = 2-methyladenosine(37) in tRNA + 5'-deoxyadenosine + L-methionine + 2 oxidized [2Fe-2S]-[ferredoxin] + S-adenosyl-L-homocysteine
- RlhA, 23S rRNA C2501 and tRNA U34 5'-hydroxylation protein RlhA/YrrN/YrrO (COG0826): TURPA_RS04555 (WP_014802112.1, 421 aa)
- RluA, 23S rRNA- or tRNA-specific pseudouridine synthase RluA (COG0564; EC 5.4.99.28;EC 5.4.99.29): TURPA_RS02365 (WP_014801678.1, 320 aa), TURPA_RS06820 (WP_014802559.1, 316 aa), TURPA_RS07150 (WP_014802624.1, 287 aa), TURPA_RS14570 (WP_053332206.1, 261 aa), TURPA_RS19855 (WP_053332252.1, 326 aa)
  uridine(32) in tRNA = pseudouridine(32) in tRNA; uridine(746) in 23S rRNA = pseudouridine(746) in 23S rRNA
- YhaM, 23S rRNA maturation 3'-5' exoribonuclease YhaM (COG3481): TURPA_RS18890 (WP_157210598.1, 322 aa)
Not found in this genome: RlmF (COG3129), RlmH (COG1576), RlmJ (COG2961), RlmL (COG0116), RlmM (COG2933), MrnC (COG1939)
